One subsystem of EMBL GEMs Lactobacillus brantae DSM 23927, a genome-scale metabolic model of Lactobacillus brantae DSM 23927: 5 reactions and 1 gene.
The model file names no subsystems; reactions are grouped by the subsystem or pathway that their identifiers have in BiGG, VMH, KEGG or MetaCyc, so a group may be only a fragment of its pathway.

reaction | equation | compartment | EC | gene rule | PMID
3OXOADPt LPAREN ex RPAREN | 3-Oxoadipate [extracellular space] <-> 3-Oxoadipate [periplasm] | several | - | - | -
Fe-enterobactin transport via ton system (extracellular) | Fe-enterobactin [extracellular space] + H+ [periplasm] -> H+ [cytosol] + Fe-enterobactin [periplasm] | several | - | - | -
4-hydroxyphenylacetate transport via diffusion (extracellular to periplasm) | 4-Hydroxyphenylacetate [extracellular space] <-> 4-Hydroxyphenylacetate [periplasm] | several | - | WP_057894092.1 | -
Protoheme transport irreversible out via diffusion (periplasm to extracellular) | Protoheme [periplasm] -> Protoheme [extracellular space] | several | - | - | -
Salmochelin S4 Fe III transport via ton system extracellular | H+ [periplasm] + Salmochelin-S4-Fe-III [extracellular space] -> H+ [cytosol] + Salmochelin-S4-Fe-III [periplasm] | several | - | - | -

Subsystem: Transport, Outer Membrane